# Protein translocation > chloroplast > inner envelope TIC translocation system

Organism: Musa acuminata
Source: MapMan bin assignment (PLAZA 5.0)

Protein translocation > chloroplast > inner envelope TIC translocation system > TIC-20 complex (5):
Ma09_g08550, Ma09_g30490, Ma02_g04810, Ma06_g20580, Ma11_g07990

Protein translocation > chloroplast > inner envelope TIC translocation system > translocation channel (Tic110) (1):
Ma11_g01750

Protein translocation > chloroplast > inner envelope TIC translocation system > co-chaperone (Tic40) (2):
Ma08_g19180, Ma11_g09760

Protein translocation > chloroplast > inner envelope TIC translocation system > AAA-ATPase motor complex (9):
Ma10_g25720, Ma05_g25700, Ma01_g06680, Ma03_g16570, Ma07_g11330, Ma04_g39670, Ma06_g04330, Ma01_g06670, Ma09_g17810

Protein translocation > chloroplast > inner envelope TIC translocation system > redox regulon complex (5):
Ma02_g20440, Ma03_g14400, Ma04_g27140, Ma07_g16170, Ma08_g04750

Protein translocation > chloroplast > inner envelope TIC translocation system > regulatory factor (Tic22) (4):
Ma01_g23560, Ma01_g23570, Ma06_g32180, Ma09_g27680

Protein translocation > chloroplast > inner envelope TIC translocation system > TOC-TIC interconnecting protein (Tic236) (1):
Ma09_g09850

Identifier: 23.1.3
Parent bin: Protein translocation > chloroplast
Child terms with annotated genes: Protein translocation > chloroplast > inner envelope TIC translocation system > TIC-20 complex (5); Protein translocation > chloroplast > inner envelope TIC translocation system > translocation channel (Tic110) (1); Protein translocation > chloroplast > inner envelope TIC translocation system > co-chaperone (Tic40) (2); Protein translocation > chloroplast > inner envelope TIC translocation system > AAA-ATPase motor complex (9); Protein translocation > chloroplast > inner envelope TIC translocation system > redox regulon complex (5); Protein translocation > chloroplast > inner envelope TIC translocation system > regulatory factor (Tic22) (4); Protein translocation > chloroplast > inner envelope TIC translocation system > TOC-TIC interconnecting protein (Tic236) (1)
